Organism: Strix occidentalis caurina. Proteins placed by automatic annotation (unreviewed entries).

Sub-pathway: CTP from UDP
Step 2 of 2: CTP synthase (glutamine hydrolyzing) (EC 6.3.4.2). Genes: ENSSOCG00000001723.1 (A0A8D0EKW2), ENSSOCG00000016106.1 (A0A8D0G0B8)
  UTP + L-glutamine + ATP + H2O = CTP + L-glutamate + ADP + phosphate + 2 H(+) [RHEA:26426]

Pathway: CTP biosynthesis via de novo pathway (pyrimidine metabolism) in Strix occidentalis caurina.
